Organism: Gemella haemolysans ATCC 10379. Proteins placed by automatic annotation (unreviewed entries).

Sub-pathway: 2-hydroxy-3-oxobutyl phosphate from D-ribulose 5-phosphate
Step 1 of 1: 3,4-dihydroxy-2-butanone-4-phosphate synthase (EC 4.1.99.12); GTP cyclohydrolase II (EC 3.5.4.25). Genes: ribB (GEMHA0001_0758, C5NUA6)
  D-ribulose 5-phosphate = (2S)-2-hydroxy-3-oxobutyl phosphate + formate + H(+) [RHEA:18457]
  GTP + 4 H2O = 2,5-diamino-6-hydroxy-4-(5-phosphoribosylamino)-pyrimidine + formate + 2 phosphate + 3 H(+) [RHEA:23704]

Sub-pathway: 5-amino-6-(D-ribitylamino)uracil from GTP
Step 2 of 4: diaminohydroxyphosphoribosylaminopyrimidine deaminase (EC 3.5.4.26); 5-amino-6-(5-phosphoribosylamino)uracil reductase (EC 1.1.1.193). Genes: ribD (GEMHA0001_0756, C5NUA4)
  2,5-diamino-6-hydroxy-4-(5-phosphoribosylamino)-pyrimidine + H2O + H(+) = 5-amino-6-(5-phospho-D-ribosylamino)uracil + NH4(+) [RHEA:21868]
  5-amino-6-(5-phospho-D-ribitylamino)uracil + NADP(+) = 5-amino-6-(5-phospho-D-ribosylamino)uracil + NADPH + H(+) [RHEA:17845]

Sub-pathway: riboflavin from 2-hydroxy-3-oxobutyl phosphate and 5-amino-6-(D-ribitylamino)uracil
Step 1 of 2: 6,7-dimethyl-8-ribityllumazine synthase (EC 2.5.1.78). Genes: ribH (GEMHA0001_0759, C5NUA7)
  (2S)-2-hydroxy-3-oxobutyl phosphate + 5-amino-6-(D-ribitylamino)uracil = 6,7-dimethyl-8-(1-D-ribityl)lumazine + phosphate + 2 H2O + H(+) [RHEA:26152]

Pathway: riboflavin biosynthesis (cofactor biosynthesis) in Gemella haemolysans ATCC 10379.
